Pentose and glucuronate interconversion in Gimesia alba

Class: Carbohydrate metabolism. Proteins placed by automatic annotation (unreviewed entries).

Member: mannonate dehydratase (EC 4.2.1.8). Genes: uxuA (Pan241w_48600, A0A517RLJ1)
  D-mannonate = 2-dehydro-3-deoxy-D-gluconate + H2O [RHEA:20097]
Other members. Genes: uxaC (Pan241w_12870, A0A517RBG2)
